Lipoic acid metabolism - Polycladomyces abyssicola
KEGG pathway pabs00785
Organism: Polycladomyces abyssicola (Prokaryotes > Bacteria > Bacilli > Polycladomyces)
The steps and any description are KEGG's general ones. This genome's genes are matched to them by orthology.
Class: Metabolism > Metabolism of cofactors and vitamins

Pyruvate oxidation, pyruvate => acetyl-CoA (module M00307, complete in this genome):
Step 1: Pyruvate + Thiamin diphosphate => 2-(alpha-Hydroxyethyl)thiamine diphosphate. Pyruvate + Thiamin diphosphate <=> 2-(alpha-Hydroxyethyl)thiamine diphosphate + CO2 (R00014, EC 1.2.4.1). Catalysed by pyruvate dehydrogenase E1 component subunit alpha: pdhA (JIR001_04590); pyruvate dehydrogenase E1 component subunit beta: pdhB (JIR001_04600).
Step 2: 2-(alpha-Hydroxyethyl)thiamine diphosphate + Enzyme N6-(lipoyl)lysine <=> [Dihydrolipoyllysine-residue acetyltransferase] S-acetyldihydrolipoyllysine + Thiamin diphosphate (R03270, EC 1.2.4.1). Catalysed by pyruvate dehydrogenase E1 component subunit alpha: pdhA; pyruvate dehydrogenase E1 component subunit beta: pdhB.
Step 3: [Dihydrolipoyllysine-residue acetyltransferase] S-acetyldihydrolipoyllysine => Acetyl-CoA + Enzyme N6-(dihydrolipoyl)lysine. Acetyl-CoA + Enzyme N6-(dihydrolipoyl)lysine <=> CoA + [Dihydrolipoyllysine-residue acetyltransferase] S-acetyldihydrolipoyllysine (R02569, EC 2.3.1.12). Catalysed by pyruvate dehydrogenase E2 component (dihydrolipoyllysine-residue acetyltransferase): pdhC (JIR001_04610), JIR001_05350.
  Alternative to steps 1-3: Pyruvate => Acetyl-CoA. Pyruvate + CoA + NAD+ <=> Acetyl-CoA + CO2 + NADH + H+ (R00209, EC 1.2.1.104). Catalysed by pyruvate dehydrogenase E1 component subunit alpha: pdhA; pyruvate dehydrogenase E1 component subunit beta: pdhB; dihydrolipoyl dehydrogenase: bfmBC (JIR001_14040), JIR001_04620; pyruvate dehydrogenase E2 component (dihydrolipoyllysine-residue acetyltransferase): pdhC, JIR001_05350.
Step 4: Enzyme N6-(dihydrolipoyl)lysine <=> Enzyme N6-(lipoyl)lysine. Enzyme N6-(dihydrolipoyl)lysine + NAD+ <=> Enzyme N6-(lipoyl)lysine + NADH + H+ (R07618, EC 1.8.1.4). Catalysed by dihydrolipoyl dehydrogenase: bfmBC, JIR001_04620.

Lipoic acid biosynthesis, plants and bacteria, octanoyl-ACP => dihydrolipoyl-E2/H (module M00881, complete in this genome):
Step 1: Octanoyl-[acp] => [Lipoyl-carrier protein E2]-N6-octanoyl-L-lysine. Octanoyl-[acp] + Lipoyl-carrier protein E2 <=> [Lipoyl-carrier protein E2]-N6-octanoyl-L-lysine + Acyl-carrier protein (R12427, EC 2.3.1.181). Catalysed by lipoyl(octanoyl) transferase: lipB (JIR001_14080).
Step 2: [Lipoyl-carrier protein E2]-N6-octanoyl-L-lysine => Enzyme N6-(dihydrolipoyl)lysine. [Lipoyl-carrier protein E2]-N6-octanoyl-L-lysine + [Fe-S] cluster scaffold protein carrying a [4Fe-4S]2+ cluster + 2 S-Adenosyl-L-methionine + 2 Reduced [2Fe-2S] ferredoxin + 8 H+ <=> Enzyme N6-(dihydrolipoyl)lysine + [Fe-S] cluster scaffold protein + 2 Hydrogen sulfide + 4 Fe2+ + 2 L-Methionine + 2 5'-Deoxyadenosine + 2 Oxidized [2Fe-2S] ferredoxin (R12423, EC 2.8.1.8). Catalysed by lipoyl synthase: lipA (JIR001_06510).
Step 3: From the substrate of step 1: Octanoyl-[acp] => [Glycine cleavage system H]-N6-octanoyl-L-lysine. Octanoyl-[acp] + Glycine cleavage system H <=> [Glycine cleavage system H]-N6-octanoyl-L-lysine + Acyl-carrier protein (R12428, EC 2.3.1.181). Catalysed by lipoyl(octanoyl) transferase: lipB; lipoyl(octanoyl) transferase: lipM (JIR001_12410).
Step 4: [Glycine cleavage system H]-N6-octanoyl-L-lysine => Dihydrolipoylprotein. [Glycine cleavage system H]-N6-octanoyl-L-lysine + [Fe-S] cluster scaffold protein carrying a [4Fe-4S]2+ cluster + 2 S-Adenosyl-L-methionine + 2 Reduced [2Fe-2S] ferredoxin + 8 H+ <=> Dihydrolipoylprotein + [Fe-S] cluster scaffold protein + 2 Hydrogen sulfide + 4 Fe2+ + 2 L-Methionine + 2 5'-Deoxyadenosine + 2 Oxidized [2Fe-2S] ferredoxin (R12424, EC 2.8.1.8). Catalysed by lipoyl synthase: lipA.

Glycine cleavage system (module M00621, complete in this genome):
Step 1: Glycine + Lipoylprotein <=> [Protein]-S8-aminomethyldihydrolipoyllysine + CO2 (R03425, EC 1.4.4.2). Catalysed by glycine cleavage system P protein (glycine dehydrogenase) subunit 1: gcvPA (JIR001_11900); glycine cleavage system P protein (glycine dehydrogenase) subunit 2: gcvPB (JIR001_11910).
Step 2: [Protein]-S8-aminomethyldihydrolipoyllysine + Tetrahydrofolate <=> Dihydrolipoylprotein + 5,10-Methylenetetrahydrofolate + Ammonia (R04125, EC 2.1.2.10). Catalysed by glycine cleavage system T protein (aminomethyltransferase): gcvT (JIR001_11890).
Step 3: Dihydrolipoylprotein <=> Lipoylprotein. Dihydrolipoylprotein + NAD+ <=> Lipoylprotein + NADH + H+ (R03815, EC 1.8.1.4). Catalysed by dihydrolipoyl dehydrogenase: bfmBC, JIR001_04620.
Step 4: From the substrate of step 2: Glycine + Tetrahydrofolate => Ammonia + 5,10-Methylenetetrahydrofolate. Glycine + Tetrahydrofolate + NAD+ <=> 5,10-Methylenetetrahydrofolate + Ammonia + CO2 + NADH + H+ (R01221, EC 1.4.1.27). Catalysed by glycine cleavage system P protein (glycine dehydrogenase) subunit 1: gcvPA; glycine cleavage system P protein (glycine dehydrogenase) subunit 2: gcvPB; dihydrolipoyl dehydrogenase: bfmBC, JIR001_04620; glycine cleavage system T protein (aminomethyltransferase): gcvT; glycine cleavage system H protein: gcvH (JIR001_04350).

Further reactions:
  Links Enzyme N6-(dihydrolipoyl)lysine + 2-Methylpropanoyl-CoA and [Dihydrolipoyllysine-residue (2-methylpropanoyl)transferase] S-(2-methylpropanoyl)dihydrolipoyllysine. 2-Methylpropanoyl-CoA + Enzyme N6-(dihydrolipoyl)lysine <=> CoA + [Dihydrolipoyllysine-residue (2-methylpropanoyl)transferase] S-(2-methylpropanoyl)dihydrolipoyllysine (R02662, EC 2.3.1.168). Catalysed by 2-oxoisovalerate dehydrogenase E2 component (dihydrolipoyl transacylase): bfmBB (JIR001_14070).
  Links Enzyme N6-(dihydrolipoyl)lysine + (S)-2-Methylbutanoyl-CoA and [Dihydrolipoyllysine-residue (2-methylpropanoyl)transferase] S-(2-methylbutanoyl)dihydrolipoyllysine. (S)-2-Methylbutanoyl-CoA + Enzyme N6-(dihydrolipoyl)lysine <=> CoA + [Dihydrolipoyllysine-residue (2-methylpropanoyl)transferase] S-(2-methylbutanoyl)dihydrolipoyllysine (R03174, EC 2.3.1.168). Catalysed by 2-oxoisovalerate dehydrogenase E2 component (dihydrolipoyl transacylase): bfmBB.
  Links Enzyme N6-(dihydrolipoyl)lysine + 3-Methylbutanoyl-CoA and [Dihydrolipoyllysine-residue (2-methylpropanoyl)transferase] S-(3-methylbutanoyl)dihydrolipoyllysine. 3-Methylbutanoyl-CoA + Enzyme N6-(dihydrolipoyl)lysine <=> CoA + [Dihydrolipoyllysine-residue (2-methylpropanoyl)transferase] S-(3-methylbutanoyl)dihydrolipoyllysine (R04097, EC 2.3.1.168). Catalysed by 2-oxoisovalerate dehydrogenase E2 component (dihydrolipoyl transacylase): bfmBB.
  Links Thiamin diphosphate + 3-Methyl-2-oxobutanoic acid and 2-Methyl-1-hydroxypropyl-ThPP. 3-Methyl-2-oxobutanoic acid + Thiamin diphosphate <=> 2-Methyl-1-hydroxypropyl-ThPP + CO2 (R07599, EC 1.2.4.4). Catalysed by 2-oxoisovalerate dehydrogenase E1 component subunit alpha: bfmbAa (JIR001_14050), JIR001_05330; 2-oxoisovalerate dehydrogenase E1 component subunit beta: bfmbAb (JIR001_14060).
  Links 2-Methyl-1-hydroxypropyl-ThPP + Enzyme N6-(lipoyl)lysine and Thiamin diphosphate + [Dihydrolipoyllysine-residue (2-methylpropanoyl)transferase] S-(2-methylpropanoyl)dihydrolipoyllysine. 2-Methyl-1-hydroxypropyl-ThPP + Enzyme N6-(lipoyl)lysine <=> [Dihydrolipoyllysine-residue (2-methylpropanoyl)transferase] S-(2-methylpropanoyl)dihydrolipoyllysine + Thiamin diphosphate (R07600, EC 1.2.4.4). Catalysed by 2-oxoisovalerate dehydrogenase E1 component subunit alpha: bfmbAa, JIR001_05330; 2-oxoisovalerate dehydrogenase E1 component subunit beta: bfmbAb.
  Links Thiamin diphosphate + 4-Methyl-2-oxopentanoate and 3-Methyl-1-hydroxybutyl-ThPP. 4-Methyl-2-oxopentanoate + Thiamin diphosphate <=> 3-Methyl-1-hydroxybutyl-ThPP + CO2 (R07601, EC 1.2.4.4). Catalysed by 2-oxoisovalerate dehydrogenase E1 component subunit alpha: bfmbAa, JIR001_05330; 2-oxoisovalerate dehydrogenase E1 component subunit beta: bfmbAb.
  Links 3-Methyl-1-hydroxybutyl-ThPP + Enzyme N6-(lipoyl)lysine and Thiamin diphosphate + [Dihydrolipoyllysine-residue (2-methylpropanoyl)transferase] S-(3-methylbutanoyl)dihydrolipoyllysine. 3-Methyl-1-hydroxybutyl-ThPP + Enzyme N6-(lipoyl)lysine <=> [Dihydrolipoyllysine-residue (2-methylpropanoyl)transferase] S-(3-methylbutanoyl)dihydrolipoyllysine + Thiamin diphosphate (R07602, EC 1.2.4.4). Catalysed by 2-oxoisovalerate dehydrogenase E1 component subunit alpha: bfmbAa, JIR001_05330; 2-oxoisovalerate dehydrogenase E1 component subunit beta: bfmbAb.
  Links Thiamin diphosphate + (S)-3-Methyl-2-oxopentanoic acid and 2-Methyl-1-hydroxybutyl-ThPP. (S)-3-Methyl-2-oxopentanoic acid + Thiamin diphosphate <=> 2-Methyl-1-hydroxybutyl-ThPP + CO2 (R07603, EC 1.2.4.4). Catalysed by 2-oxoisovalerate dehydrogenase E1 component subunit alpha: bfmbAa, JIR001_05330; 2-oxoisovalerate dehydrogenase E1 component subunit beta: bfmbAb.
  Links 2-Methyl-1-hydroxybutyl-ThPP + Enzyme N6-(lipoyl)lysine and Thiamin diphosphate + [Dihydrolipoyllysine-residue (2-methylpropanoyl)transferase] S-(2-methylbutanoyl)dihydrolipoyllysine. 2-Methyl-1-hydroxybutyl-ThPP + Enzyme N6-(lipoyl)lysine <=> [Dihydrolipoyllysine-residue (2-methylpropanoyl)transferase] S-(2-methylbutanoyl)dihydrolipoyllysine + Thiamin diphosphate (R07604, EC 1.2.4.4). Catalysed by 2-oxoisovalerate dehydrogenase E1 component subunit alpha: bfmbAa, JIR001_05330; 2-oxoisovalerate dehydrogenase E1 component subunit beta: bfmbAb.

Modules complete in this genome:
  Glycine cleavage system (M00621)
  Pyruvate oxidation, pyruvate => acetyl-CoA (M00307)
  Lipoic acid biosynthesis, plants and bacteria, octanoyl-ACP => dihydrolipoyl-E2/H (M00881)
